A KEGG organism pathway
Organism: Lactobacillus jensenii (Prokaryotes > Bacteria > Bacilli > Lactobacillus)
Derived from the reference map by orthology, which does not show that the pathway is active here.

[Reaction sequence 1 (genes listed for only part of it)]
Step 1: D-Ribulose 5-phosphate + Formaldehyde => D-arabino-Hex-3-ulose 6-phosphate. Reaction R05338. No gene is listed for this step.
Step 2: D-arabino-Hex-3-ulose 6-phosphate => D-Fructose 6-phosphate. Reaction R05339. No gene is listed for this step.
Step 3: D-Fructose 6-phosphate => D-Fructose 1,6-bisphosphate. ATP + D-Fructose 6-phosphate <=> ADP + D-Fructose 1,6-bisphosphate (R00756, EC 2.7.1.11). Catalysed by 6-phosphofructokinase 1: BUE77_05520.
Step 4: D-Fructose 1,6-bisphosphate <=> D-Glyceraldehyde 3-phosphate. D-Fructose 1,6-bisphosphate <=> Glycerone phosphate + D-Glyceraldehyde 3-phosphate (R01068, EC 4.1.2.13). Catalysed by fructose-bisphosphate aldolase, class II: BUE77_06735.

[Further reactions]
Glycine => L-Serine. 5,10-Methylenetetrahydrofolate + Glycine + H2O <=> Tetrahydrofolate + L-Serine (R00945, EC 2.1.2.1). Catalysed by glycine hydroxymethyltransferase: glyA (BUE77_02465).
2-Phospho-D-glycerate <=> Phosphoenolpyruvate. 2-Phospho-D-glycerate <=> Phosphoenolpyruvate + H2O (R00658, EC 4.2.1.11). Catalysed by enolase 1/2/3: BUE77_03305.
Acetate <=> Acetyl phosphate. ATP + Acetate <=> ADP + Acetyl phosphate (R00315, EC 2.7.2.1). Catalysed by acetate kinase: BUE77_03510.
Acetyl phosphate <=> Acetyl-CoA. Acetyl-CoA + Orthophosphate <=> CoA + Acetyl phosphate (R00230, EC 2.3.1.8). Catalysed by phosphate acetyltransferase: BUE77_03335.
L-Serine => 5,10-Methylenetetrahydromethanopterin. L-Serine + 5,6,7,8-Tetrahydromethanopterin <=> 5,10-Methylenetetrahydromethanopterin + Glycine + H2O (R09099, EC 2.1.2.1). Catalysed by glycine hydroxymethyltransferase: glyA.
2-Phospho-D-glycerate <=> 3-Phospho-D-glycerate (R01518, EC 5.4.2.11). Catalysed by 2,3-bisphosphoglycerate-dependent phosphoglycerate mutase: BUE77_02090, gpmA (BUE77_01370).
Pyruvate => Phosphoenolpyruvate. ATP + Pyruvate + H2O <=> AMP + Phosphoenolpyruvate + Orthophosphate (R00199, EC 2.7.9.2). Catalysed by pyruvate, water dikinase: BUE77_06775.

This pathway is Methane metabolism - Lactobacillus jensenii.
KEGG pathway lje00680
Class: Metabolism > Energy metabolism
